Organism: Gluconacetobacter tumulisoli. Proteins placed by automatic annotation (unreviewed entries).

Member: thymidylate synthase (FAD) (EC 2.1.1.148). Genes: thyX (HLH28_16385, A0A7W4KA25)
  dUMP + (6R)-5,10-methylene-5,6,7,8-tetrahydrofolate + NADPH + H(+) = dTMP + (6S)-5,6,7,8-tetrahydrofolate + NADP(+) [RHEA:29043]

Pathway: dTTP biosynthesis (pyrimidine metabolism) in Gluconacetobacter tumulisoli.
